Pathway: C5-Branched dibasic acid metabolism - Atlantibacter hermannii
KEGG pathway ahn00660
Organism: Atlantibacter hermannii (Prokaryotes > Bacteria > Enterobacteria > Atlantibacter)
The steps and any description are KEGG's general ones. This genome's genes are matched to them by orthology.
Class: Metabolism > Carbohydrate metabolism

Isoleucine biosynthesis, pyruvate => 2-oxobutanoate (module M00535, partly present)
1) Pyruvate => (R)-2-Methylmalate. Reaction R07399. No gene is listed for this step.
2) (R)-2-Methylmalate <=> 2-Methylmaleate. (R)-2-Methylmalate <=> 2-Methylmaleate + H2O (R03896, EC 4.2.1.35). Catalysed by 3-isopropylmalate/(R)-2-methylmalate dehydratase large subunit: leuC (NCTC12129_04184); 3-isopropylmalate/(R)-2-methylmalate dehydratase small subunit: leuD (NCTC12129_04185).
3) 2-Methylmaleate <=> D-erythro-3-Methylmalate. 2-Methylmaleate + H2O <=> D-erythro-3-Methylmalate (R03898, EC 4.2.1.35). Catalysed by 3-isopropylmalate/(R)-2-methylmalate dehydratase large subunit: leuC; 3-isopropylmalate/(R)-2-methylmalate dehydratase small subunit: leuD.
4) D-erythro-3-Methylmalate <=> 2-Oxobutanoate. 2-Oxobutanoate + CO2 + NADH + H+ <=> D-erythro-3-Methylmalate + NAD+ (R00994, EC 1.1.1.85). Catalysed by 3-isopropylmalate dehydrogenase: leuB (NCTC12129_04183).

Further reactions
Pyruvate => (S)-2-Acetolactate. (S)-2-Acetolactate + CO2 <=> 2 Pyruvate (R00226, EC 2.2.1.6). Catalysed by acetolactate synthase I/II/III large subunit: ilvI (NCTC12129_04179), ilvB (NCTC12129_00023), ilvG (NCTC12129_04786); acetolactate synthase I/III small subunit: ilvH (NCTC12129_04178), ilvN (NCTC12129_00024); acetolactate synthase II small subunit: ilvM (NCTC12129_04785).
Itaconate <=> Itaconyl-CoA. ATP + Itaconate + CoA <=> ADP + Orthophosphate + Itaconyl-CoA (R02404, EC 6.2.1.5). Catalysed by succinyl-CoA synthetase alpha subunit: sucD (NCTC12129_03486); succinyl-CoA synthetase beta subunit: sucC (NCTC12129_03487).
